Tetrahydrofolate biosynthesis in Rubrobacter tropicus

Class: Cofactor biosynthesis. Proteins placed by automatic annotation (unreviewed entries).

Sub-pathway: 2-amino-4-hydroxy-6-hydroxymethyl-7,8-dihydropteridine diphosphate from 7,8-dihydroneopterin triphosphate
Step 3 of 4: dihydroneopterin aldolase (EC 4.1.2.25). Genes: folB (GBA63_05530, A0A6G8Q766)
  7,8-dihydroneopterin = 6-hydroxymethyl-7,8-dihydropterin + glycolaldehyde [RHEA:10540]
Step 4 of 4: 2-amino-4-hydroxy-6-hydroxymethyldihydropteridine diphosphokinase (EC 2.7.6.3). Genes: folK (GBA63_14365, A0A6G8QFG4)
  6-hydroxymethyl-7,8-dihydropterin + ATP = (7,8-dihydropterin-6-yl)methyl diphosphate + AMP + H(+) [RHEA:11412]

Sub-pathway: 7,8-dihydrofolate from 2-amino-4-hydroxy-6-hydroxymethyl-7,8-dihydropteridine diphosphate and 4-aminobenzoate
Step 1 of 2: dihydropteroate synthase (EC 2.5.1.15). Genes: folP (GBA63_14375, A0A6G8QFM3)
  (7,8-dihydropterin-6-yl)methyl diphosphate + 4-aminobenzoate = 7,8-dihydropteroate + diphosphate [RHEA:19949]
